Chorismate biosynthesis in Indibacter alkaliphilus LW1

Class: Metabolic intermediate biosynthesis. Proteins placed by automatic annotation (unreviewed entries).

Sub-pathway: chorismate from D-erythrose 4-phosphate and phosphoenolpyruvate
Step 3 of 7: 3-dehydroquinate dehydratase (EC 4.2.1.10). Genes: aroQ (A33Q_0420, S2DKV3)
  3-dehydroquinate = 3-dehydroshikimate + H2O [RHEA:21096]
Step 5 of 7: shikimate kinase (EC 2.7.1.71). Genes: aroK (A33Q_0656, S2EAB9)
  shikimate + ATP = 3-phosphoshikimate + ADP + H(+) [RHEA:13121]
Step 6 of 7: 3-phosphoshikimate 1-carboxyvinyltransferase (EC 2.5.1.19). Genes: A33Q_3331 (S2DSU6)
  3-phosphoshikimate + phosphoenolpyruvate = 5-O-(1-carboxyvinyl)-3-phosphoshikimate + phosphate [RHEA:21256]
Step 7 of 7: chorismate synthase (EC 4.2.3.5). Genes: aroC (A33Q_2350, S2DHJ5)
  5-O-(1-carboxyvinyl)-3-phosphoshikimate = chorismate + phosphate [RHEA:21020]
